Phosphatidylglycerol biosynthesis in Cordyceps javanica

Class: Phospholipid metabolism. Proteins placed by automatic annotation (unreviewed entries).

Sub-pathway: phosphatidylglycerol from CDP-diacylglycerol
Step 1 of 2: CDP-diacylglycerol--glycerol-3-phosphate 1-phosphatidyltransferase (EC 2.7.8.5). Genes: IF1G_09359 (A0A545UQP1)
  a CDP-1,2-diacyl-sn-glycerol + sn-glycerol 3-phosphate = a 1,2-diacyl-sn-glycero-3-phospho-(1'-sn-glycero-3'-phosphate) + CMP + H(+) [RHEA:12593]
